# Coenzyme metabolism > NAD/NADP biosynthesis > de-novo pathway > aspartate oxidase

Organism: Helianthus annuus
Source: MapMan bin assignment (PLAZA 5.0)

Genes assigned to this bin (1):
- HanXRQChr15g0465291

Identifier: 7.9.1.1
Parent bin: Coenzyme metabolism > NAD/NADP biosynthesis > de-novo pathway
